Pathway: Glycerophospholipid metabolism - Christiangramia flava
KEGG pathway gfl00564
Organism: Christiangramia flava (Prokaryotes > Bacteria > Bacteroidota > Christiangramia)
Derived from the reference map by orthology, which does not show that the pathway is active here.
Class: Metabolism > Lipid metabolism

[Phosphatidylethanolamine (PE) biosynthesis, PA => PS => PE (module M00093, complete in this genome)]
Step 1: Phosphatidate => CDP-diacylglycerol. CTP + Phosphatidate <=> Diphosphate + CDP-diacylglycerol (R01799, EC 2.7.7.41). Catalysed by phosphatidate cytidylyltransferase: GRFL_0663.
Step 2: CDP-diacylglycerol => Phosphatidylserine. CDP-diacylglycerol + L-Serine <=> CMP + Phosphatidylserine (R01800, EC 2.7.8.8). Catalysed by CDP-diacylglycerol---serine O-phosphatidyltransferase: GRFL_2415.
Step 3: Phosphatidylserine => Phosphatidylethanolamine. Phosphatidylserine <=> Phosphatidylethanolamine + CO2 (R02055, EC 4.1.1.65). Catalysed by phosphatidylserine decarboxylase: GRFL_0664.

[Further reactions]
- sn-Glycero-3-phosphocholine => sn-Glycerol 3-phosphate + Choline. sn-Glycero-3-phosphocholine + H2O <=> Choline + sn-Glycerol 3-phosphate (R01030, EC 3.1.4.46). Catalysed by glycerophosphoryl diester phosphodiesterase: GRFL_0859, GRFL_1798.
- sn-Glycerol 3-phosphate <=> Glycerone phosphate. sn-Glycerol 3-phosphate + NAD+ <=> Glycerone phosphate + NADH + H+ (R00842, EC 1.1.1.94). Catalysed by glycerol-3-phosphate dehydrogenase (NAD(P)+): GRFL_1538.
- 1-Acyl-sn-glycerol 3-phosphate => Phosphatidate. Phosphatidate + CoA <=> 1-Acyl-sn-glycerol 3-phosphate + Acyl-CoA (R02241, EC 2.3.1.51). Catalysed by 1-acyl-sn-glycerol-3-phosphate acyltransferase: GRFL_1289, GRFL_1327.
- sn-Glycerol 3-phosphate <=> Glycerone phosphate. sn-Glycerol 3-phosphate + NADP+ <=> Glycerone phosphate + NADPH + H+ (R00844, EC 1.1.1.94). Catalysed by glycerol-3-phosphate dehydrogenase (NAD(P)+): GRFL_1538.
- sn-Glycerol 3-phosphate <=> Glycerone phosphate. sn-Glycerol 3-phosphate + FAD <=> Glycerone phosphate + FADH2 (R00848, EC 1.1.5.3). Catalysed by glycerol-3-phosphate dehydrogenase: GRFL_0863.
- Ethanolamine <=> Acetaldehyde. Ethanolamine <=> Acetaldehyde + Ammonia (R00749, EC 4.3.1.7). Catalysed by ethanolamine ammonia-lyase large subunit: GRFL_0145; ethanolamine ammonia-lyase small subunit: GRFL_0146.
- sn-Glycero-3-phosphoethanolamine => Ethanolamine + sn-Glycerol 3-phosphate. sn-Glycero-3-phosphoethanolamine + H2O <=> Ethanolamine + sn-Glycerol 3-phosphate (R01470, EC 3.1.4.46). Catalysed by glycerophosphoryl diester phosphodiesterase: GRFL_0859, GRFL_1798.

[Modules complete in this genome]
- Phosphatidylethanolamine (PE) biosynthesis, PA => PS => PE (M00093)
